EMBL GEMs Alicyclobacillus hesperidum DSM 12489: Other Amino Acid Metabolism
Organism: Alicyclobacillus hesperidum DSM 12489
3 reactions and 3 genes.
The model file names no subsystems; reactions are grouped by the subsystem or pathway that their identifiers have in BiGG, VMH, KEGG or MetaCyc, so a group may be only a fragment of its pathway.

1. Amidase (AMID4), EC 3.5.1.4
   H2O + Acetamide -> Acetate + Ammonium  (cytosol)
   Genes: WP_074691401.1

2. Choline dehydrogenase (CHOLD), EC 1.1.1.1
   Choline + Nicotinamide adenine dinucleotide -> Betaine aldehyde + H+ + Nicotinamide adenine dinucleotide - reduced  (cytosol)
   Genes: WP_074693258.1

3. D amino acid oxidase (DALAOX), EC 1.4.3.3
   D-Alanine + H2O + O2 -> Hydrogen peroxide + Ammonium + Pyruvate  (cytosol)
   Genes: WP_006448292.1